Pathway: Purine metabolism - Streptomyces nigrescens
KEGG pathway snig00230
Organism: Streptomyces nigrescens (Prokaryotes > Bacteria > Actinomycetota > Streptomyces)
Derived from the reference map by orthology, which does not show that the pathway is active here.
Class: Metabolism > Nucleotide metabolism

[De novo purine biosynthesis, PRPP + glutamine => IMP (module M00048, complete in this genome)]
1) 5-Phospho-alpha-D-ribose 1-diphosphate + L-Glutamine => 5-Phosphoribosylamine. 5-Phosphoribosylamine + Diphosphate + L-Glutamate <=> L-Glutamine + 5-Phospho-alpha-D-ribose 1-diphosphate + H2O (R01072, EC 2.4.2.14). Catalysed by amidophosphoribosyltransferase: purF_2 (HEK616_72130), purF_1 (HEK616_18340).
2) 5-Phosphoribosylamine => 5'-Phosphoribosylglycinamide. ATP + 5-Phosphoribosylamine + Glycine <=> ADP + Orthophosphate + 5'-Phosphoribosylglycinamide (R04144, EC 6.3.4.13). Catalysed by phosphoribosylamine---glycine ligase: purD (HEK616_72010).
3) 5'-Phosphoribosylglycinamide => 5'-Phosphoribosyl-N-formylglycinamide. 10-Formyltetrahydrofolate + 5'-Phosphoribosylglycinamide <=> Tetrahydrofolate + 5'-Phosphoribosyl-N-formylglycinamide (R04325, EC 2.1.2.2). Catalysed by phosphoribosylglycinamide formyltransferase 1: purN_2 (HEK616_62240), purN_1 (HEK616_18270).
4) 5'-Phosphoribosyl-N-formylglycinamide => 2-(Formamido)-N1-(5'-phosphoribosyl)acetamidine. ATP + 5'-Phosphoribosyl-N-formylglycinamide + L-Glutamine + H2O <=> ADP + Orthophosphate + 2-(Formamido)-N1-(5'-phosphoribosyl)acetamidine + L-Glutamate (R04463, EC 6.3.5.3). Catalysed by phosphoribosylformylglycinamidine synthase subunit PurS: purS_2 (HEK616_72080), purS_1 (HEK616_18300); phosphoribosylformylglycinamidine synthase subunit PurQ / glutaminase: purQ_2 (HEK616_72090), purQ_1 (HEK616_18290); phosphoribosylformylglycinamidine synthase subunit PurL: purL_2 (HEK616_72100), purL_1 (HEK616_18280).
5) 2-(Formamido)-N1-(5'-phosphoribosyl)acetamidine => Aminoimidazole ribotide. ATP + 2-(Formamido)-N1-(5'-phosphoribosyl)acetamidine <=> ADP + Orthophosphate + Aminoimidazole ribotide (R04208, EC 6.3.3.1). Catalysed by phosphoribosylformylglycinamidine cyclo-ligase: purM_2 (HEK616_72140), purM_1 (HEK616_18440).
6) Aminoimidazole ribotide => 5-Carboxyamino-1-(5-phospho-D-ribosyl)imidazole. ATP + Aminoimidazole ribotide + HCO3- <=> ADP + Orthophosphate + 5-Carboxyamino-1-(5-phospho-D-ribosyl)imidazole (R07404, EC 6.3.4.18). Catalysed by 5-(carboxyamino)imidazole ribonucleotide synthase: purK (HEK616_03140).
7) 5-Carboxyamino-1-(5-phospho-D-ribosyl)imidazole <=> 1-(5-Phospho-D-ribosyl)-5-amino-4-imidazolecarboxylate (R07405, EC 5.4.99.18). Catalysed by 5-(carboxyamino)imidazole ribonucleotide mutase: purE (HEK616_03150).
8) 1-(5-Phospho-D-ribosyl)-5-amino-4-imidazolecarboxylate <=> 1-(5'-Phosphoribosyl)-5-amino-4-(N-succinocarboxamide)-imidazole. ATP + 1-(5-Phospho-D-ribosyl)-5-amino-4-imidazolecarboxylate + L-Aspartate <=> ADP + Orthophosphate + 1-(5'-Phosphoribosyl)-5-amino-4-(N-succinocarboxamide)-imidazole (R04591, EC 6.3.2.6). Catalysed by phosphoribosylaminoimidazole-succinocarboxamide synthase: purC (HEK616_72060).
9) 1-(5'-Phosphoribosyl)-5-amino-4-(N-succinocarboxamide)-imidazole <=> 1-(5'-Phosphoribosyl)-5-amino-4-imidazolecarboxamide. 1-(5'-Phosphoribosyl)-5-amino-4-(N-succinocarboxamide)-imidazole <=> Fumarate + 1-(5'-Phosphoribosyl)-5-amino-4-imidazolecarboxamide (R04559, EC 4.3.2.2). Catalysed by adenylosuccinate lyase: HEK616_40030.
10) 1-(5'-Phosphoribosyl)-5-amino-4-imidazolecarboxamide => 1-(5'-Phosphoribosyl)-5-formamido-4-imidazolecarboxamide. 10-Formyltetrahydrofolate + 1-(5'-Phosphoribosyl)-5-amino-4-imidazolecarboxamide <=> Tetrahydrofolate + 1-(5'-Phosphoribosyl)-5-formamido-4-imidazolecarboxamide (R04560, EC 2.1.2.3). Catalysed by phosphoribosylaminoimidazolecarboxamide formyltransferase / IMP cyclohydrolase: purH (HEK616_62230).
11) 1-(5'-Phosphoribosyl)-5-formamido-4-imidazolecarboxamide <=> IMP. IMP + H2O <=> 1-(5'-Phosphoribosyl)-5-formamido-4-imidazolecarboxamide (R01127, EC 3.5.4.10). Catalysed by phosphoribosylaminoimidazolecarboxamide formyltransferase / IMP cyclohydrolase: purH.

[Purine degradation, xanthine => urea (module M00546, complete in this genome)]
1) Xanthine => Urate. Xanthine + NAD+ + H2O <=> Urate + NADH + H+ (R02103, EC 1.17.1.4). Catalysed by xanthine dehydrogenase YagR molybdenum-binding subunit: HEK616_43190, HEK616_43370, HEK616_49550; xanthine dehydrogenase YagS FAD-binding subunit: HEK616_43200, HEK616_43360, HEK616_49560; xanthine dehydrogenase YagT iron-sulfur-binding subunit: HEK616_43210, HEK616_43350, HEK616_49570.
2) Urate => 5-Hydroxyisourate. Urate + Oxygen + H2O <=> 5-Hydroxyisourate + Hydrogen peroxide (R02106, EC 1.7.3.3). Catalysed by urate oxidase: HEK616_48850. Alternatively: Urate + NADH + H+ + Oxygen <=> 5-Hydroxyisourate + NAD+ + H2O (R09514, EC 1.14.13.113). Catalysed by FAD-dependent urate hydroxylase: HEK616_73480.
3) 5-Hydroxyisourate => 5-Hydroxy-2-oxo-4-ureido-2,5-dihydro-1H-imidazole-5-carboxylate. 5-Hydroxyisourate + H2O <=> 5-Hydroxy-2-oxo-4-ureido-2,5-dihydro-1H-imidazole-5-carboxylate (R06601, EC 3.5.2.17). Catalysed by 5-hydroxyisourate hydrolase: HEK616_48860.
4) 5-Hydroxy-2-oxo-4-ureido-2,5-dihydro-1H-imidazole-5-carboxylate => (S)-Allantoin. 5-Hydroxy-2-oxo-4-ureido-2,5-dihydro-1H-imidazole-5-carboxylate <=> (S)-Allantoin + CO2 (R06604, EC 4.1.1.97). Catalysed by 2-oxo-4-hydroxy-4-carboxy-5-ureidoimidazoline decarboxylase: HEK616_48870.
5) (S)-Allantoin <=> Allantoate. (S)-Allantoin + H2O <=> Allantoate (R02425, EC 3.5.2.5). Catalysed by allantoinase: allB (HEK616_48690).
6) Allantoate <=> Urea. Allantoate + H2O <=> (S)-Ureidoglycolate + Urea (R02422, EC 3.5.3.4). Catalysed by allantoicase: alc_1 (HEK616_07530), alc_2 (HEK616_48680).

[Adenine ribonucleotide degradation, AMP => Urate (module M00958, complete in this genome)]
1) AMP => IMP. Reaction R00181. No gene is listed for this step.
2) IMP => Inosine. IMP + H2O <=> Inosine + Orthophosphate (R01126, EC 3.1.3.5). Catalysed by 5'-nucleotidase: HEK616_64270, HEK616_19940; 5'-nucleotidase: HEK616_05100.
3) From the substrate of step 1: AMP => Adenosine. AMP + H2O <=> Adenosine + Orthophosphate (R00183, EC 3.1.3.5). Catalysed by 5'-nucleotidase: HEK616_64270, HEK616_19940; 5'-nucleotidase: HEK616_05100.
4) Adenosine => Inosine. Adenosine + H2O <=> Inosine + Ammonia (R01560, EC 3.5.4.4). Catalysed by adenosine deaminase: add1_2 (HEK616_61190), HEK616_73820, add1_1 (HEK616_22700), add (HEK616_49040); purine-nucleoside/S-methyl-5'-thioadenosine phosphorylase / adenosine deaminase: HEK616_14180.
5) Inosine <=> Hypoxanthine. Inosine + Orthophosphate <=> Hypoxanthine + alpha-D-Ribose 1-phosphate (R01863, EC 2.4.2.1). Catalysed by purine-nucleoside phosphorylase: HEK616_61030; purine-nucleoside/S-methyl-5'-thioadenosine phosphorylase / adenosine deaminase: HEK616_14180.
6) Hypoxanthine => Xanthine. Hypoxanthine + NAD+ + H2O <=> Xanthine + NADH + H+ (R01768, EC 1.17.1.4). Catalysed by xanthine dehydrogenase YagR molybdenum-binding subunit: HEK616_43190, HEK616_43370, HEK616_49550; xanthine dehydrogenase YagS FAD-binding subunit: HEK616_43200, HEK616_43360, HEK616_49560; xanthine dehydrogenase YagT iron-sulfur-binding subunit: HEK616_43210, HEK616_43350, HEK616_49570.
7) Xanthine => Urate. Reaction R02103 (HEK616_43190, HEK616_43370, HEK616_49550, HEK616_43200, HEK616_43360, HEK616_49560, HEK616_43210, HEK616_43350, HEK616_49570), as in step 1 of module M00546.

[Guanine ribonucleotide biosynthesis, IMP => GDP,GTP (module M00050, complete in this genome)]
1) IMP => Xanthosine 5'-phosphate. IMP + NAD+ + H2O <=> Xanthosine 5'-phosphate + NADH + H+ (R01130, EC 1.1.1.205). Catalysed by IMP dehydrogenase: guaB (HEK616_74660), HEK616_74670, HEK616_34250.
2) Xanthosine 5'-phosphate => GMP. ATP + Xanthosine 5'-phosphate + Ammonia <=> AMP + Diphosphate + GMP (R01230, EC 6.3.5.2). Catalysed by GMP synthase (glutamine-hydrolysing): guaA (HEK616_62590). Alternatively: ATP + Xanthosine 5'-phosphate + L-Glutamine + H2O <=> AMP + Diphosphate + GMP + L-Glutamate (R01231, EC 6.3.5.2). Catalysed by GMP synthase (glutamine-hydrolysing): guaA.
3) GMP <=> GDP. ATP + GMP <=> ADP + GDP (R00332, EC 2.7.4.8). Catalysed by guanylate kinase: gmk (HEK616_20830).
4) GDP <=> GTP. ATP + GDP <=> ADP + GTP (R00330, EC 2.7.4.6). Catalysed by nucleoside-diphosphate kinase: HEK616_06990, ndk (HEK616_07840).

[Adenine ribonucleotide biosynthesis, IMP => ADP,ATP (module M00049, complete in this genome)]
1) IMP => N6-(1,2-Dicarboxyethyl)-AMP. GTP + IMP + L-Aspartate <=> GDP + Orthophosphate + N6-(1,2-Dicarboxyethyl)-AMP (R01135, EC 6.3.4.4). Catalysed by adenylosuccinate synthase: purA (HEK616_71940).
2) N6-(1,2-Dicarboxyethyl)-AMP => AMP. N6-(1,2-Dicarboxyethyl)-AMP <=> Fumarate + AMP (R01083, EC 4.3.2.2). Catalysed by adenylosuccinate lyase: HEK616_40030.
3) AMP <=> ADP. ATP + AMP <=> 2 ADP (R00127, EC 2.7.4.3). Catalysed by adenylate kinase: adk (HEK616_74200).
4) ADP <=> ATP. ATP + NDP <=> ADP + Nucleoside triphosphate (R00331, EC 2.7.4.6). Catalysed by nucleoside-diphosphate kinase: HEK616_06990, ndk.

[Deoxyribonucleotide biosynthesis, ADP/GDP/CDP/UDP => dATP/dGTP/dCTP/dUTP (module M00053, complete in this genome)]
1) ADP => dADP. dADP + Thioredoxin disulfide + H2O <=> Thioredoxin + ADP (R02017, EC 1.17.4.1). Catalysed by ribonucleoside-diphosphate reductase alpha chain: nrdJ (HEK616_52680), HEK616_58310; ribonucleoside-diphosphate reductase beta chain: nrdB (HEK616_58320).
2) dADP <=> dATP. ATP + dADP <=> ADP + dATP (R01137, EC 2.7.4.6). Catalysed by nucleoside-diphosphate kinase: HEK616_06990, ndk.
3) New starting compound: GDP => dGDP. dGDP + Thioredoxin disulfide + H2O <=> GDP + Thioredoxin (R02019, EC 1.17.4.1). Catalysed by ribonucleoside-diphosphate reductase alpha chain: nrdJ, HEK616_58310; ribonucleoside-diphosphate reductase beta chain: nrdB.
4) dGDP <=> dGTP. ATP + dGDP <=> ADP + dGTP (R01857, EC 2.7.4.6). Catalysed by nucleoside-diphosphate kinase: HEK616_06990, ndk.
5) New starting compound: CDP => dCDP. dCDP + Thioredoxin disulfide + H2O <=> Thioredoxin + CDP (R02024, EC 1.17.4.1). Catalysed by ribonucleoside-diphosphate reductase alpha chain: nrdJ, HEK616_58310; ribonucleoside-diphosphate reductase beta chain: nrdB.
6) dCDP => dCTP. ATP + dCDP <=> ADP + dCTP (R02326, EC 2.7.4.6). Catalysed by nucleoside-diphosphate kinase: HEK616_06990, ndk.
7) New starting compound: UDP => dUDP. dUDP + Thioredoxin disulfide + H2O <=> Thioredoxin + UDP (R02018, EC 1.17.4.1). Catalysed by ribonucleoside-diphosphate reductase alpha chain: nrdJ, HEK616_58310; ribonucleoside-diphosphate reductase beta chain: nrdB.
8) dUDP => dUTP. ATP + dUDP <=> ADP + dUTP (R02331, EC 2.7.4.6). Catalysed by nucleoside-diphosphate kinase: HEK616_06990, ndk.

[Guanine ribonucleotide degradation, GMP => Urate (module M00959, complete in this genome)]
1) GMP => Guanosine. GMP + H2O <=> Guanosine + Orthophosphate (R01227, EC 3.1.3.5). Catalysed by 5'-nucleotidase: HEK616_64270, HEK616_19940; 5'-nucleotidase: HEK616_05100.
2) Guanosine <=> Guanine. Guanosine + Orthophosphate <=> Guanine + alpha-D-Ribose 1-phosphate (R02147, EC 2.4.2.1). Catalysed by purine-nucleoside phosphorylase: HEK616_61030; purine-nucleoside/S-methyl-5'-thioadenosine phosphorylase / adenosine deaminase: HEK616_14180.
3) Guanine => Xanthine. Guanine + H2O <=> Xanthine + Ammonia (R01676, EC 3.5.4.3). Catalysed by guanine deaminase: HEK616_78690.
4) Xanthine => Urate. Reaction R02103 (HEK616_43190, HEK616_43370, HEK616_49550, HEK616_43200, HEK616_43360, HEK616_49560, HEK616_43210, HEK616_43350, HEK616_49570), as in step 1 of module M00546.

[Further reactions]
  D-Ribose 5-phosphate => 5-Phospho-alpha-D-ribose 1-diphosphate. ATP + D-Ribose 5-phosphate <=> AMP + 5-Phospho-alpha-D-ribose 1-diphosphate (R01049, EC 2.7.6.1). Catalysed by ribose-phosphate pyrophosphokinase: prs (HEK616_02330).
  1-(5'-Phosphoribosyl)-5-amino-4-imidazolecarboxamide <=> 5-Amino-4-imidazolecarboxyamide. 1-(5'-Phosphoribosyl)-5-amino-4-imidazolecarboxamide + Diphosphate <=> 5-Amino-4-imidazolecarboxyamide + 5-Phospho-alpha-D-ribose 1-diphosphate (R04378, EC 2.4.2.7). Catalysed by adenine phosphoribosyltransferase: apt (HEK616_20470).
  Adenine => Hypoxanthine. Adenine + H2O <=> Hypoxanthine + Ammonia (R01244, EC 3.5.4.2). Catalysed by adenine deaminase: HEK616_09560.
  Hypoxanthine => IMP. IMP + Diphosphate <=> Hypoxanthine + 5-Phospho-alpha-D-ribose 1-diphosphate (R01132, EC 2.4.2.8). Catalysed by hypoxanthine phosphoribosyltransferase: HEK616_65900.
  Adenine <=> Deoxyadenosine. Deoxyadenosine + Orthophosphate <=> Adenine + 2-Deoxy-D-ribose 1-phosphate (R02557, EC 2.4.2.1). Catalysed by purine-nucleoside phosphorylase: HEK616_61030.
  dAMP <=> dADP. ATP + dAMP <=> ADP + dADP (R01547, EC 2.7.4.3). Catalysed by adenylate kinase: adk.
  dAMP <=> Deoxyadenosine. dAMP + H2O <=> Deoxyadenosine + Orthophosphate (R02088, EC 3.1.3.5). Catalysed by 5'-nucleotidase: HEK616_64270, HEK616_19940; 5'-nucleotidase: HEK616_05100.
  Deoxyadenosine => Deoxyinosine. Deoxyadenosine + H2O <=> Deoxyinosine + Ammonia (R02556, EC 3.5.4.4). Catalysed by adenosine deaminase: add1_2, HEK616_73820, add1_1, add.
  Deoxyinosine <=> Hypoxanthine. Deoxyinosine + Orthophosphate <=> Hypoxanthine + 2-Deoxy-D-ribose 1-phosphate (R02748, EC 2.4.2.1). Catalysed by purine-nucleoside phosphorylase: HEK616_61030.
  AMP <=> Adenine. AMP + Diphosphate <=> Adenine + 5-Phospho-alpha-D-ribose 1-diphosphate (R00190, EC 2.4.2.7). Catalysed by adenine phosphoribosyltransferase: apt.
  Inosine => Hypoxanthine. Inosine + H2O <=> Hypoxanthine + D-Ribose (R01770, EC 3.2.2.2). Catalysed by inosine/uridine nucleosidase: HEK616_42370.
  Adenosine <=> AMP. ATP + Adenosine <=> ADP + AMP (R00185, EC 2.7.1.20). Catalysed by adenosine kinase: HEK616_13420.
  Adenosine <=> Adenine. Adenosine + Orthophosphate <=> Adenine + alpha-D-Ribose 1-phosphate (R01561, EC 2.4.2.1). Catalysed by purine-nucleoside phosphorylase: HEK616_61030; purine-nucleoside/S-methyl-5'-thioadenosine phosphorylase / adenosine deaminase: HEK616_14180.
  Xanthine => Xanthosine 5'-phosphate. Xanthosine 5'-phosphate + Diphosphate <=> Xanthine + 5-Phospho-alpha-D-ribose 1-diphosphate (R02142, EC 2.4.2.8). Catalysed by hypoxanthine phosphoribosyltransferase: HEK616_65900.
  Xanthosine 5'-phosphate => Xanthosine. Xanthosine 5'-phosphate + H2O <=> Xanthosine + Orthophosphate (R02719, EC 3.1.3.5). Catalysed by 5'-nucleotidase: HEK616_64270, HEK616_19940; 5'-nucleotidase: HEK616_05100.
  Xanthosine <=> Xanthine. Xanthosine + Orthophosphate <=> Xanthine + alpha-D-Ribose 1-phosphate (R02297, EC 2.4.2.1). Catalysed by purine-nucleoside phosphorylase: HEK616_61030.
  (S)-Allantoin <=> (R)(-)-Allantoin (R03925, EC 5.1.99.3). Catalysed by allantoin racemase: HEK616_48710.
  Urea => HCO3- + Ammonia. Urea + 2 H2O <=> HCO3- + 2 Ammonia (R13420, EC 3.5.1.5). Catalysed by urease subunit alpha: ureC2 (HEK616_55050), ureC1 (HEK616_39760); urease subunit beta: ureB (HEK616_39770); urease subunit gamma: ureA (HEK616_39780); urease subunit gamma/beta: ureAB (HEK616_55060).
  ADP => P1,P4-Bis(5'-adenosyl)tetraphosphate. ADP + ATP <=> Orthophosphate + P1,P4-Bis(5'-adenosyl)tetraphosphate (R00126, EC 2.7.7.53). Catalysed by ATP adenylyltransferase: HEK616_20290.
  ATP => 3',5'-Cyclic AMP. ATP <=> 3',5'-Cyclic AMP + Diphosphate (R00089, EC 4.6.1.1). Catalysed by adenylate cyclase: cya (HEK616_60840).
  GMP => IMP. IMP + Ammonia + NADP+ <=> GMP + NADPH + H+ (R01134, EC 1.7.1.7). Catalysed by GMP reductase: HEK616_20960.
  Guanine => GMP. GMP + Diphosphate <=> Guanine + 5-Phospho-alpha-D-ribose 1-diphosphate (R01229, EC 2.4.2.8). Catalysed by hypoxanthine phosphoribosyltransferase: HEK616_65900.
  dGTP => dGMP. dGTP + H2O <=> dGMP + Diphosphate (R01855, EC 3.6.1.-). Catalysed by XTP/dITP diphosphohydrolase: HEK616_04680.
  dGMP <=> Deoxyguanosine. dGMP + H2O <=> Deoxyguanosine + Orthophosphate (R01968, EC 3.1.3.5). Catalysed by 5'-nucleotidase: HEK616_64270, HEK616_19940; 5'-nucleotidase: HEK616_05100.
  dGMP <=> dGDP. ATP + dGMP <=> ADP + dGDP (R02090, EC 2.7.4.8). Catalysed by guanylate kinase: gmk.
  N6-Succino-2-amino-2'-deoxyadenylate => dZMP. N6-Succino-2-amino-2'-deoxyadenylate <=> dZMP + Fumarate (R12851, EC 4.3.2.2). Catalysed by adenylosuccinate lyase: HEK616_40030.
  dZMP => dZDP. dZMP + ATP <=> dZDP + ADP (R12852, EC 2.7.4.8). Catalysed by guanylate kinase: gmk.
  dZDP => dZTP. dZDP + ATP <=> dZTP + ADP (R12853, EC 2.7.4.6). Catalysed by nucleoside-diphosphate kinase: HEK616_06990, ndk.
  Deoxyguanosine <=> Guanine. Deoxyguanosine + Orthophosphate <=> Guanine + 2-Deoxy-D-ribose 1-phosphate (R01969, EC 2.4.2.1). Catalysed by purine-nucleoside phosphorylase: HEK616_61030.
  dGTP => Deoxyguanosine. dGTP + H2O <=> Deoxyguanosine + Triphosphate (R01856, EC 3.1.5.1). Catalysed by dGTPase: HEK616_09580.
  GTP => Guanosine 3'-diphosphate 5'-triphosphate. ATP + GTP <=> AMP + Guanosine 3'-diphosphate 5'-triphosphate (R00429, EC 2.7.6.5). Catalysed by GTP diphosphokinase / guanosine-3',5'-bis(diphosphate) 3'-diphosphatase: HEK616_52790, relA (HEK616_20480).
  Guanosine 3'-diphosphate 5'-triphosphate <=> Guanosine 3',5'-bis(diphosphate). Guanosine 3'-diphosphate 5'-triphosphate + H2O <=> Guanosine 3',5'-bis(diphosphate) + Orthophosphate (R03409, EC 3.6.1.11, 3.6.1.40). Catalysed by exopolyphosphatase / guanosine-5'-triphosphate,3'-diphosphate pyrophosphatase: HEK616_02630, HEK616_65360.
  Guanosine 3',5'-bis(diphosphate) <=> GDP. Guanosine 3',5'-bis(diphosphate) + H2O <=> GDP + Diphosphate (R00336, EC 3.1.7.2). Catalysed by GTP diphosphokinase / guanosine-3',5'-bis(diphosphate) 3'-diphosphatase: HEK616_52790, relA.
  GTP => 3',5'-Cyclic GMP. GTP <=> 3',5'-Cyclic GMP + Diphosphate (R00434, EC 4.6.1.1). Catalysed by adenylate cyclase: cya.
  IDP <=> ITP. ATP + IDP <=> ADP + ITP (R00722, EC 2.7.4.6). Catalysed by nucleoside-diphosphate kinase: HEK616_06990, ndk.
  ITP => IMP. ITP + H2O <=> IMP + Diphosphate (R00720, EC 3.6.1.66). Catalysed by XTP/dITP diphosphohydrolase: HEK616_04680.
  XTP => Xanthosine 5'-phosphate. XTP + H2O <=> Xanthosine 5'-phosphate + Diphosphate (R02720, EC 3.6.1.66). Catalysed by XTP/dITP diphosphohydrolase: HEK616_04680.
  dIDP <=> dITP. ATP + dIDP <=> ADP + dITP (R03530, EC 2.7.4.6). Catalysed by nucleoside-diphosphate kinase: HEK616_06990, ndk.
  dITP => 2'-Deoxyinosine 5'-phosphate. dITP + H2O <=> 2'-Deoxyinosine 5'-phosphate + Diphosphate (R03531, EC 3.6.1.66). Catalysed by XTP/dITP diphosphohydrolase: HEK616_04680.
  2',3'-Cyclic AMP => 3'-AMP. 2',3'-Cyclic AMP + H2O <=> 3'-AMP (R03537, EC 3.1.4.16). Catalysed by 2',3'-cyclic-nucleotide 2'-phosphodiesterase / 3'-nucleotidase: HEK616_14990.
  3'-AMP => Adenosine. 3'-AMP + H2O <=> Adenosine + Orthophosphate (R01562, EC 3.1.3.6). Catalysed by 2',3'-cyclic-nucleotide 2'-phosphodiesterase / 3'-nucleotidase: HEK616_14990.
  2',3'-Cyclic GMP => Guanosine 3'-phosphate. 2',3'-Cyclic GMP + H2O <=> Guanosine 3'-phosphate (R05135, EC 3.1.4.16). Catalysed by 2',3'-cyclic-nucleotide 2'-phosphodiesterase / 3'-nucleotidase: HEK616_14990.
  Guanosine 3'-phosphate => Guanosine. Guanosine 3'-phosphate + H2O <=> Guanosine + Orthophosphate (R02148, EC 3.1.3.6). Catalysed by 2',3'-cyclic-nucleotide 2'-phosphodiesterase / 3'-nucleotidase: HEK616_14990.
  Sulfate => Adenylyl sulfate. ATP + Sulfate <=> Diphosphate + Adenylyl sulfate (R00529, EC 2.7.7.4). Catalysed by sulfate adenylyltransferase subunit 1: HEK616_49930; sulfate adenylyltransferase subunit 2: HEK616_49920.
  Adenylyl sulfate => 3'-Phosphoadenylyl sulfate. ATP + Adenylyl sulfate <=> ADP + 3'-Phosphoadenylyl sulfate (R00509, EC 2.7.1.25). Catalysed by adenylylsulfate kinase: cysC (HEK616_49910).
  Adenylyl sulfate => P1,P4-Bis(5'-adenosyl)tetraphosphate. Adenylyl sulfate + ATP <=> Sulfate + P1,P4-Bis(5'-adenosyl)tetraphosphate (R01618, EC 2.7.7.53). Catalysed by ATP adenylyltransferase: HEK616_20290.

[Modules complete in this genome]
  De novo purine biosynthesis, PRPP + glutamine => IMP (M00048)
  Adenine ribonucleotide biosynthesis, IMP => ADP,ATP (M00049)
  Guanine ribonucleotide biosynthesis, IMP => GDP,GTP (M00050)
  Deoxyribonucleotide biosynthesis, ADP/GDP/CDP/UDP => dATP/dGTP/dCTP/dUTP (M00053)
  PRPP biosynthesis, ribose-5P => PRPP (M00005)
  Purine degradation, xanthine => urea (M00546)
  Guanine ribonucleotide degradation, GMP => Urate (M00959)
  Adenine ribonucleotide degradation, AMP => Urate (M00958)
